Glyoxylate and dicarboxylate metabolism in Ligaoa zhengdingensis
Subsystem of 2763658.3 (emmamglass/ProbioticsAndWomensHealth), a genome-scale metabolic model of Ligaoa zhengdingensis. It holds 4 reactions and 7 genes.
The model file names no subsystems; reactions are grouped by the subsystem or pathway that their identifiers have in BiGG, VMH, KEGG or MetaCyc, so a group may be only a fragment of its pathway.
Identifiers like rsa:RSal33209_0845 are KEGG genes, often of other species, which seem to stand in for this genome's matching genes.

1. CAT, EC 1.11.1.21, 1.11.1.6
   2 H2O2 => 2 H2O + O2  (cytosol)
   Genes: rsa:RSal33209_0845

2. Phosphoglycolate Phosphatase, Glyoxysomal, EC 3.1.3.18
   2-Phosphoglycolate + H2O => Glycolate + Phosphate  (cytosol)
   Genes: lwi:UE46_00685 or bvu:BVU_1972 or css:Cst_c19060

3. Nad+ Oxidoreductase, EC 1.17.1.9, 1.2.1.2
   NAD + Formate => NADH + CO2  (cytosol)
   Genes: gbc:GbCGDNIH3_1932 or apb:SAR116_0083

4. 1,2-Ethanediol:Nad+ Oxidoreductase, EC 1.1.1.77
   1,2-Ethanediol + NAD <=> Glycolaldehyde + NADH + H+  (cytosol)
   Genes: rho:RHOM_02690

Genes: rsa:RSal33209_0845, lwi:UE46_00685, bvu:BVU_1972, css:Cst_c19060, gbc:GbCGDNIH3_1932, apb:SAR116_0083, rho:RHOM_02690